Organism: Amylolactobacillus amylophilus DSM 20533 = JCM 1125. Proteins placed by automatic annotation (unreviewed entries).

Sub-pathway: CoA from (R)-pantothenate
Step 1 of 5: pantothenate kinase (EC 2.7.1.33). Genes: coaA (FD40_GL001299, A0A0R1YHU0)
  (R)-pantothenate + ATP = (R)-4'-phosphopantothenate + ADP + H(+) [RHEA:16373]
Step 3 of 5: phosphopantothenoylcysteine decarboxylase (EC 4.1.1.36); phosphopantothenate--cysteine ligase (CTP) (EC 6.3.2.5). Genes: coaBC (FD40_GL001106, A0A0R1YJP2)
  N-[(R)-4-phosphopantothenoyl]-L-cysteine + H(+) = (R)-4'-phosphopantetheine + CO2 [RHEA:16793]
  (R)-4'-phosphopantothenate + L-cysteine + CTP = N-[(R)-4-phosphopantothenoyl]-L-cysteine + CMP + diphosphate + H(+) [RHEA:19397]
Step 4 of 5: pantetheine-phosphate adenylyltransferase (EC 2.7.7.3). Genes: coaD (FD40_GL000552, A0A0R1YLK3), coaD (LA20533_07680, A0A1L6XEE5)
  (R)-4'-phosphopantetheine + ATP + H(+) = 3'-dephospho-CoA + diphosphate [RHEA:19801]
Step 5 of 5: dephospho-CoA kinase (EC 2.7.1.24). Genes: coaE (FD40_GL001239, A0A0R1YHA2)
  3'-dephospho-CoA + ATP = ADP + CoA + H(+) [RHEA:18245]

Not placed at a step:
Other members. Genes: coaE (LA20533_01055, A0A1L6XAJ2), coaBC (LA20533_02860, A0A1L6XBC5), coaA (LA20533_05510, A0A1L6XCP2)

Pathway: coenzyme A biosynthesis (cofactor biosynthesis) in Amylolactobacillus amylophilus DSM 20533 = JCM 1125.
